Streptomycin biosynthesis - Allobaculum mucilyticum
KEGG pathway amuo00521
Organism: Allobaculum mucilyticum (Prokaryotes > Bacteria > other Bacillota > Allobaculum)
The steps and any description are KEGG's general ones. This genome's genes are matched to them by orthology.
Class: Metabolism > Biosynthesis of other secondary metabolites

Streptomycin is an aminocyclitol-aminoglycoside antibiotic produced by Streptomyces griseus. Streptomycin consists of aminocyclitol (streptidine), 6-deoxyhexose (streptose), and N-methyl-L-glucosamine moieties, which are formed by independent biosynthetic pathways. All of the moieties are derived from D-glucose. The streptidine moiety is synthesized via myo-inositol, which is then oxidized at C-1 and transaminated to give scyllo-inosamine. After phosphorylation, the compound is transamidinated by arginine. The same procedure is repeated at the C-3 position. The streptose moiety is made from D-glucose via a dTDP-glucose pathway. The exact biosynthetic route for the N-methyl-L-glucosamine moiety is unknown, though the biosynthetic gene cluster have been proposed.

## dTDP-L-Rha biosynthesis, Glc-1P => dTDP-L-Rha (module M00793, complete in this genome)
Step 1: D-Glucose 1-phosphate => dTDP-glucose. dTTP + D-Glucose 1-phosphate <=> Diphosphate + dTDP-glucose (R02328, EC 2.7.7.24). Catalysed by glucose-1-phosphate thymidylyltransferase: rfbA (KWG62_03655).
Step 2: dTDP-glucose => dTDP-4-oxo-6-deoxy-D-glucose. dTDP-glucose <=> dTDP-4-oxo-6-deoxy-D-glucose + H2O (R06513, EC 4.2.1.46). Catalysed by dTDP-glucose 4,6-dehydratase: rfbB (KWG62_03645).
Step 3: dTDP-4-oxo-6-deoxy-D-glucose <=> dTDP-4-dehydro-beta-L-rhamnose (R06514, EC 5.1.3.13). Catalysed by dTDP-4-dehydrorhamnose 3,5-epimerase: rfbC (KWG62_03650).
Step 4: dTDP-4-dehydro-beta-L-rhamnose => dTDP-L-rhamnose. dTDP-L-rhamnose + NADP+ <=> dTDP-4-dehydro-beta-L-rhamnose + NADPH + H+ (R02777, EC 1.1.1.133). Catalysed by dTDP-4-dehydrorhamnose reductase: rfbD (KWG62_03640).

## Further reactions
* D-Glucose 1-phosphate <=> D-Glucose 6-phosphate (R08639, EC 5.4.2.2). Catalysed by phosphoglucomutase: KWG62_11295.
* D-Glucose => D-Glucose 6-phosphate. ATP + D-Glucose <=> ADP + D-Glucose 6-phosphate (R00299, EC 2.7.1.2). Catalysed by glucokinase: KWG62_01920.

## Compounds on the reference map, across all species
D-Glucose; D-Glucose 6-phosphate; D-Glucose 1-phosphate; myo-Inositol; Streptomycin; dTDP-4-dehydro-beta-L-rhamnose; 2,4,6/3,5-Pentahydroxycyclohexanone; dTDP-glucose; Streptidine 6-phosphate; Streptomycin 6-phosphate; 1-Amino-1-deoxy-scyllo-inositol; Dihydrostreptomycin 6-phosphate; 1-Amino-1-deoxy-scyllo-inositol 4-phosphate; 1-Guanidino-1-deoxy-scyllo-inositol 4-phosphate; 1D-1-Guanidino-3-amino-1,3-dideoxy-scyllo-inositol; dTDP-L-rhamnose; dTDP-L-dihydrostreptose; 1D-myo-Inositol 3-phosphate; 1-Guanidino-1-deoxy-scyllo-inositol; 1D-1-Guanidino-1-deoxy-3-dehydro-scyllo-inositol; O-(1->4)-alpha-L-Dihydrostreptosyl-streptidine 6-phosphate; NDP-N-methyl-L-glucosamine; N1-Amidinostreptamine 6-phosphate; dTDP-4-oxo-6-deoxy-D-glucose

## Modules complete in this genome
* dTDP-L-Rha biosynthesis, Glc-1P => dTDP-L-Rha (M00793)

## Drugs
* Streptomycin (INN)

## Related pathways
* Polyketide sugar unit biosynthesis
